Organism: Puccinia graminis f. sp. tritici. Proteins placed by automatic annotation (unreviewed entries).

Sub-pathway: L-serine from 3-phospho-D-glycerate
Step 2 of 3: phosphoserine transaminase (EC 2.6.1.52). Genes: SER1_2 (PGT21_026966, A0A5B0M0N6), SER1_1 (PGT21_024817, A0A5B0PU95)
  O-phospho-L-serine + 2-oxoglutarate = 3-phosphooxypyruvate + L-glutamate [RHEA:14329]
  4-(phosphooxy)-L-threonine + 2-oxoglutarate = (R)-3-hydroxy-2-oxo-4-phosphooxybutanoate + L-glutamate [RHEA:16573]

Pathway: L-serine biosynthesis (amino-acid biosynthesis) in Puccinia graminis f. sp. tritici.
